# Fatty acid biosynthesis - Alloalcanivorax dieselolei
KEGG pathway adi00061
Organism: Alloalcanivorax dieselolei (Prokaryotes > Bacteria > other Gammaproteobacteria > Alloalcanivorax)
The steps and any description are KEGG's general ones. This genome's genes are matched to them by orthology.
Class: Metabolism > Lipid metabolism

Fatty acid biosynthesis, elongation (module M00083, complete in this genome):
(1) Acetyl-[acyl-carrier protein] + Malonyl-[acyl-carrier protein] => Acetoacetyl-[acp]. Acetyl-[acyl-carrier protein] + Malonyl-[acyl-carrier protein] <=> Acetoacetyl-[acp] + CO2 + Acyl-carrier protein (R04355, EC 2.3.1.179, 2.3.1.41). Catalysed by 3-oxoacyl-[acyl-carrier-protein] synthase I: fabB (B5T_01550); 3-oxoacyl-[acyl-carrier-protein] synthase II: fabF (B5T_02729).
(2) Acetoacetyl-[acp] <=> (3R)-3-Hydroxybutanoyl-[acyl-carrier protein]. (3R)-3-Hydroxybutanoyl-[acyl-carrier protein] + NADP+ <=> Acetoacetyl-[acp] + NADPH + H+ (R04533, EC 1.1.1.100). Catalysed by 3-oxoacyl-[acyl-carrier protein] reductase: fabG (B5T_01458), B5T_01585, B5T_02012, B5T_02062, fabG (B5T_02731), B5T_02779, B5T_03253, B5T_03512, B5T_03947.
(3) (3R)-3-Hydroxybutanoyl-[acyl-carrier protein] <=> But-2-enoyl-[acyl-carrier protein]. (3R)-3-Hydroxybutanoyl-[acyl-carrier protein] <=> But-2-enoyl-[acyl-carrier protein] + H2O (R04428, EC 4.2.1.59). Catalysed by 3-hydroxyacyl-[acyl-carrier protein] dehydratase / trans-2-decenoyl-[acyl-carrier protein] isomerase: fabA (B5T_01551); 3-hydroxyacyl-[acyl-carrier-protein] dehydratase: fabZ (B5T_01932).
(4) But-2-enoyl-[acyl-carrier protein] <=> Butyryl-[acp]. Butyryl-[acp] + NAD+ <=> But-2-enoyl-[acyl-carrier protein] + NADH + H+ (R04429, EC 1.3.1.9). Catalysed by enoyl-[acyl-carrier protein] reductase I: fabI (B5T_02375). Alternatively: Butyryl-[acp] + NADP+ <=> But-2-enoyl-[acyl-carrier protein] + NADPH + H+ (R04430, EC 1.3.1.10). Catalysed by enoyl-[acyl-carrier protein] reductase I: fabI.
(5) Butyryl-[acp] + Malonyl-[acyl-carrier protein] => 3-Oxohexanoyl-[acp]. Butyryl-[acp] + Malonyl-[acyl-carrier protein] <=> 3-Oxohexanoyl-[acp] + CO2 + Acyl-carrier protein (R04952, EC 2.3.1.179, 2.3.1.41). Catalysed by 3-oxoacyl-[acyl-carrier-protein] synthase I: fabB; 3-oxoacyl-[acyl-carrier-protein] synthase II: fabF.
(6) 3-Oxohexanoyl-[acp] <=> (3R)-3-Hydroxyhexanoyl-[acyl-carrier protein]. (3R)-3-Hydroxyhexanoyl-[acyl-carrier protein] + NADP+ <=> 3-Oxohexanoyl-[acp] + NADPH + H+ (R04953, EC 1.1.1.100). Catalysed by 3-oxoacyl-[acyl-carrier protein] reductase: fabG, B5T_01585, B5T_02012, B5T_02062, B5T_02779, B5T_03253, B5T_03512, B5T_03947.
(7) (3R)-3-Hydroxyhexanoyl-[acyl-carrier protein] <=> trans-Hex-2-enoyl-[acp]. (3R)-3-Hydroxyhexanoyl-[acyl-carrier protein] <=> trans-Hex-2-enoyl-[acp] + H2O (R04954, EC 4.2.1.59). Catalysed by 3-hydroxyacyl-[acyl-carrier protein] dehydratase / trans-2-decenoyl-[acyl-carrier protein] isomerase: fabA; 3-hydroxyacyl-[acyl-carrier-protein] dehydratase: fabZ.
(8) trans-Hex-2-enoyl-[acp] <=> Hexanoyl-[acp]. Hexanoyl-[acp] + NAD+ <=> trans-Hex-2-enoyl-[acp] + NADH + H+ (R04955, EC 1.3.1.9). Catalysed by enoyl-[acyl-carrier protein] reductase I: fabI. Alternatively: Hexanoyl-[acp] + NADP+ <=> trans-Hex-2-enoyl-[acp] + NADPH + H+ (R04956, EC 1.3.1.10). Catalysed by enoyl-[acyl-carrier protein] reductase I: fabI.
(9) Hexanoyl-[acp] + Malonyl-[acyl-carrier protein] => 3-Oxooctanoyl-[acp]. Hexanoyl-[acp] + Malonyl-[acyl-carrier protein] <=> 3-Oxooctanoyl-[acp] + CO2 + Acyl-carrier protein (R04957, EC 2.3.1.179, 2.3.1.41). Catalysed by 3-oxoacyl-[acyl-carrier-protein] synthase I: fabB; 3-oxoacyl-[acyl-carrier-protein] synthase II: fabF.
(10) 3-Oxooctanoyl-[acp] <=> (3R)-3-Hydroxyoctanoyl-[acyl-carrier protein]. (3R)-3-Hydroxyoctanoyl-[acyl-carrier protein] + NADP+ <=> 3-Oxooctanoyl-[acp] + NADPH + H+ (R04536, EC 1.1.1.100). Catalysed by 3-oxoacyl-[acyl-carrier protein] reductase: fabG, B5T_01585, B5T_02012, B5T_02062, B5T_02779, B5T_03253, B5T_03512, B5T_03947.
(11) (3R)-3-Hydroxyoctanoyl-[acyl-carrier protein] <=> trans-Oct-2-enoyl-[acp]. (3R)-3-Hydroxyoctanoyl-[acyl-carrier protein] <=> trans-Oct-2-enoyl-[acp] + H2O (R04537, EC 4.2.1.59). Catalysed by 3-hydroxyacyl-[acyl-carrier protein] dehydratase / trans-2-decenoyl-[acyl-carrier protein] isomerase: fabA; 3-hydroxyacyl-[acyl-carrier-protein] dehydratase: fabZ.
(12) trans-Oct-2-enoyl-[acp] <=> Octanoyl-[acp]. Octanoyl-[acp] + NAD+ <=> trans-Oct-2-enoyl-[acp] + NADH + H+ (R04958, EC 1.3.1.9). Catalysed by enoyl-[acyl-carrier protein] reductase I: fabI. Alternatively: Octanoyl-[acp] + NADP+ <=> trans-Oct-2-enoyl-[acp] + NADPH + H+ (R04959, EC 1.3.1.10). Catalysed by enoyl-[acyl-carrier protein] reductase I: fabI.
(13) Octanoyl-[acp] + Malonyl-[acyl-carrier protein] => 3-Oxodecanoyl-[acp]. Octanoyl-[acp] + Malonyl-[acyl-carrier protein] <=> 3-Oxodecanoyl-[acp] + CO2 + Acyl-carrier protein (R04960, EC 2.3.1.179, 2.3.1.41). Catalysed by 3-oxoacyl-[acyl-carrier-protein] synthase I: fabB; 3-oxoacyl-[acyl-carrier-protein] synthase II: fabF.
(14) 3-Oxodecanoyl-[acp] <=> (3R)-3-Hydroxydecanoyl-[acyl-carrier protein]. (3R)-3-Hydroxydecanoyl-[acyl-carrier protein] + NADP+ <=> 3-Oxodecanoyl-[acp] + NADPH (R04534, EC 1.1.1.100). Catalysed by 3-oxoacyl-[acyl-carrier protein] reductase: fabG, B5T_01585, B5T_02012, B5T_02062, B5T_02779, B5T_03253, B5T_03512, B5T_03947.
(15) (3R)-3-Hydroxydecanoyl-[acyl-carrier protein] <=> trans-Dec-2-enoyl-[acp]. (3R)-3-Hydroxydecanoyl-[acyl-carrier protein] <=> trans-Dec-2-enoyl-[acp] + H2O (R04535, EC 4.2.1.59). Catalysed by 3-hydroxyacyl-[acyl-carrier protein] dehydratase / trans-2-decenoyl-[acyl-carrier protein] isomerase: fabA; 3-hydroxyacyl-[acyl-carrier-protein] dehydratase: fabZ.
(16) trans-Dec-2-enoyl-[acp] <=> Decanoyl-[acp]. Decanoyl-[acp] + NAD+ <=> trans-Dec-2-enoyl-[acp] + NADH + H+ (R04961, EC 1.3.1.9). Catalysed by enoyl-[acyl-carrier protein] reductase I: fabI. Alternatively: Decanoyl-[acp] + NADP+ <=> trans-Dec-2-enoyl-[acp] + NADPH + H+ (R04962, EC 1.3.1.10). Catalysed by enoyl-[acyl-carrier protein] reductase I: fabI.
(17) Decanoyl-[acp] + Malonyl-[acyl-carrier protein] => 3-Oxododecanoyl-[acp]. Decanoyl-[acp] + Malonyl-[acyl-carrier protein] <=> 3-Oxododecanoyl-[acp] + CO2 + Acyl-carrier protein (R04963, EC 2.3.1.179, 2.3.1.41). Catalysed by 3-oxoacyl-[acyl-carrier-protein] synthase I: fabB; 3-oxoacyl-[acyl-carrier-protein] synthase II: fabF.
(18) 3-Oxododecanoyl-[acp] <=> (3R)-3-Hydroxydodecanoyl-[acyl-carrier protein]. (3R)-3-Hydroxydodecanoyl-[acyl-carrier protein] + NADP+ <=> 3-Oxododecanoyl-[acp] + NADPH + H+ (R04964, EC 1.1.1.100). Catalysed by 3-oxoacyl-[acyl-carrier protein] reductase: fabG, B5T_01585, B5T_02012, B5T_02062, B5T_02779, B5T_03253, B5T_03512, B5T_03947.
(19) (3R)-3-Hydroxydodecanoyl-[acyl-carrier protein] <=> trans-Dodec-2-enoyl-[acp]. (3R)-3-Hydroxydodecanoyl-[acyl-carrier protein] <=> trans-Dodec-2-enoyl-[acp] + H2O (R04965, EC 4.2.1.59). Catalysed by 3-hydroxyacyl-[acyl-carrier protein] dehydratase / trans-2-decenoyl-[acyl-carrier protein] isomerase: fabA; 3-hydroxyacyl-[acyl-carrier-protein] dehydratase: fabZ.
(20) trans-Dodec-2-enoyl-[acp] <=> Dodecanoyl-[acyl-carrier protein]. Dodecanoyl-[acyl-carrier protein] + NAD+ <=> trans-Dodec-2-enoyl-[acp] + NADH + H+ (R04724, EC 1.3.1.9). Catalysed by enoyl-[acyl-carrier protein] reductase I: fabI. Alternatively: Dodecanoyl-[acyl-carrier protein] + NADP+ <=> trans-Dodec-2-enoyl-[acp] + NADPH + H+ (R04725, EC 1.3.1.10). Catalysed by enoyl-[acyl-carrier protein] reductase I: fabI.
(21) Dodecanoyl-[acyl-carrier protein] + Malonyl-[acyl-carrier protein] => 3-Oxotetradecanoyl-[acp]. Dodecanoyl-[acyl-carrier protein] + Malonyl-[acyl-carrier protein] <=> 3-Oxotetradecanoyl-[acp] + CO2 + Acyl-carrier protein (R04726, EC 2.3.1.179, 2.3.1.41). Catalysed by 3-oxoacyl-[acyl-carrier-protein] synthase I: fabB; 3-oxoacyl-[acyl-carrier-protein] synthase II: fabF.
(22) 3-Oxotetradecanoyl-[acp] <=> (3R)-3-Hydroxytetradecanoyl-[acyl-carrier protein]. (3R)-3-Hydroxytetradecanoyl-[acyl-carrier protein] + NADP+ <=> 3-Oxotetradecanoyl-[acp] + NADPH + H+ (R04566, EC 1.1.1.100). Catalysed by 3-oxoacyl-[acyl-carrier protein] reductase: fabG, B5T_01585, B5T_02012, B5T_02062, B5T_02779, B5T_03253, B5T_03512, B5T_03947.
(23) (3R)-3-Hydroxytetradecanoyl-[acyl-carrier protein] <=> trans-Tetradec-2-enoyl-[acp]. (3R)-3-Hydroxytetradecanoyl-[acyl-carrier protein] <=> trans-Tetradec-2-enoyl-[acp] + H2O (R04568, EC 4.2.1.59). Catalysed by 3-hydroxyacyl-[acyl-carrier protein] dehydratase / trans-2-decenoyl-[acyl-carrier protein] isomerase: fabA; 3-hydroxyacyl-[acyl-carrier-protein] dehydratase: fabZ.
(24) trans-Tetradec-2-enoyl-[acp] <=> Tetradecanoyl-[acp]. Tetradecanoyl-[acp] + NAD+ <=> trans-Tetradec-2-enoyl-[acp] + NADH + H+ (R04966, EC 1.3.1.9). Catalysed by enoyl-[acyl-carrier protein] reductase I: fabI. Alternatively: Tetradecanoyl-[acp] + NADP+ <=> trans-Tetradec-2-enoyl-[acp] + NADPH + H+ (R04967, EC 1.3.1.10). Catalysed by enoyl-[acyl-carrier protein] reductase I: fabI.
(25) Tetradecanoyl-[acp] + Malonyl-[acyl-carrier protein] => 3-Oxohexadecanoyl-[acp]. Tetradecanoyl-[acp] + Malonyl-[acyl-carrier protein] <=> 3-Oxohexadecanoyl-[acp] + CO2 + Acyl-carrier protein (R04968, EC 2.3.1.179, 2.3.1.41). Catalysed by 3-oxoacyl-[acyl-carrier-protein] synthase I: fabB; 3-oxoacyl-[acyl-carrier-protein] synthase II: fabF.
(26) 3-Oxohexadecanoyl-[acp] <=> (3R)-3-Hydroxypalmitoyl-[acyl-carrier protein]. (3R)-3-Hydroxypalmitoyl-[acyl-carrier protein] + NADP+ <=> 3-Oxohexadecanoyl-[acp] + NADPH + H+ (R04543, EC 1.1.1.100). Catalysed by 3-oxoacyl-[acyl-carrier protein] reductase: fabG, B5T_01585, B5T_02012, B5T_02062, B5T_02779, B5T_03253, B5T_03512, B5T_03947.
(27) (3R)-3-Hydroxypalmitoyl-[acyl-carrier protein] <=> trans-Hexadec-2-enoyl-[acp]. (3R)-3-Hydroxypalmitoyl-[acyl-carrier protein] <=> trans-Hexadec-2-enoyl-[acp] + H2O (R04544, EC 4.2.1.59). Catalysed by 3-hydroxyacyl-[acyl-carrier protein] dehydratase / trans-2-decenoyl-[acyl-carrier protein] isomerase: fabA; 3-hydroxyacyl-[acyl-carrier-protein] dehydratase: fabZ.
(28) trans-Hexadec-2-enoyl-[acp] <=> Hexadecanoyl-[acp]. Hexadecanoyl-[acp] + NAD+ <=> trans-Hexadec-2-enoyl-[acp] + NADH + H+ (R04969, EC 1.3.1.9). Catalysed by enoyl-[acyl-carrier protein] reductase I: fabI. Alternatively: Hexadecanoyl-[acp] + NADP+ <=> trans-Hexadec-2-enoyl-[acp] + NADPH + H+ (R04970, EC 1.3.1.10). Catalysed by enoyl-[acyl-carrier protein] reductase I: fabI.

Fatty acid biosynthesis, initiation (module M00082, complete in this genome):
(1) Acetyl-CoA <=> Malonyl-CoA. ATP + Acetyl-CoA + HCO3- <=> ADP + Orthophosphate + Malonyl-CoA (R00742, EC 6.4.1.2). Catalysed by acetyl-CoA carboxylase, biotin carboxylase subunit: accC (B5T_01016); acetyl-CoA carboxylase carboxyl transferase subunit alpha: accA (B5T_01937); acetyl-CoA carboxylase carboxyl transferase subunit beta: accD (B5T_02631); acetyl-CoA carboxylase biotin carboxyl carrier protein: accB (B5T_01017).
(2) Malonyl-CoA => Malonyl-[acyl-carrier protein]. Malonyl-CoA + Acyl-carrier protein <=> CoA + Malonyl-[acyl-carrier protein] (R01626, EC 2.3.1.39). Catalysed by [acyl-carrier-protein] S-malonyltransferase: fabD (B5T_02732).
(3) From the substrate of step 1: Acetyl-CoA => Acetyl-[acyl-carrier protein]. Reaction R01624. No gene is listed for this step.
(4) Acetyl-[acyl-carrier protein] + Malonyl-[acyl-carrier protein] => Acetoacetyl-[acp]. Reaction R04355 (fabB, fabF), as in step 1 of module M00083.
  Alternative to steps 3-4: Acetyl-CoA + Malonyl-[acyl-carrier protein] => Acetoacetyl-[acp]. Acetyl-CoA + Malonyl-[acyl-carrier protein] <=> Acetoacetyl-[acp] + CoA + CO2 (R10707, EC 2.3.1.180). Catalysed by acetoacetyl-[acyl-carrier protein] synthase: fabB3 (B5T_03373).

Further reactions:
  Hexadecanoic acid => Palmitoyl-CoA. ATP + Hexadecanoic acid + CoA <=> AMP + Palmitoyl-CoA + Diphosphate (R01280, EC 6.2.1.3). Catalysed by long-chain-fatty-acid---CoA ligase: B5T_00561, fadD3 (B5T_01153), B5T_02060, B5T_03697, fadD (B5T_03813), B5T_04396.
  Acyl-[acyl-carrier protein] + Malonyl-[acyl-carrier protein] => 3-Oxoacyl-[acyl-carrier protein]. Acyl-[acyl-carrier protein] + Malonyl-[acyl-carrier protein] <=> 3-Oxoacyl-[acyl-carrier protein] + CO2 + Acyl-carrier protein (R02768, EC 2.3.1.179, 2.3.1.41). Catalysed by 3-oxoacyl-[acyl-carrier-protein] synthase I: fabB; 3-oxoacyl-[acyl-carrier-protein] synthase II: fabF.
  3-Oxoacyl-[acyl-carrier protein] <=> (3R)-3-Hydroxyacyl-[acyl-carrier protein]. (3R)-3-Hydroxyacyl-[acyl-carrier protein] + NADP+ <=> 3-Oxoacyl-[acyl-carrier protein] + NADPH + H+ (R02767, EC 1.1.1.100). Catalysed by 3-oxoacyl-[acyl-carrier protein] reductase: fabG, B5T_01585, B5T_02012, B5T_02062, B5T_02779, B5T_03253, B5T_03512, B5T_03947.
  (3R)-3-Hydroxyacyl-[acyl-carrier protein] <=> trans-2,3-Dehydroacyl-[acyl-carrier protein]. (3R)-3-Hydroxyacyl-[acyl-carrier protein] <=> trans-2,3-Dehydroacyl-[acyl-carrier protein] + H2O (R10208, EC 4.2.1.59). Catalysed by 3-hydroxyacyl-[acyl-carrier protein] dehydratase / trans-2-decenoyl-[acyl-carrier protein] isomerase: fabA; 3-hydroxyacyl-[acyl-carrier-protein] dehydratase: fabZ.
  trans-2,3-Dehydroacyl-[acyl-carrier protein] <=> Acyl-[acyl-carrier protein]. Acyl-[acyl-carrier protein] + NAD+ <=> trans-2,3-Dehydroacyl-[acyl-carrier protein] + NADH + H+ (R01403, EC 1.3.1.9). Catalysed by enoyl-[acyl-carrier protein] reductase I: fabI.
  trans-2,3-Dehydroacyl-[acyl-carrier protein] <=> Acyl-[acyl-carrier protein]. Acyl-[acyl-carrier protein] + NADP+ <=> trans-2,3-Dehydroacyl-[acyl-carrier protein] + NADPH + H+ (R01404, EC 1.3.1.10). Catalysed by enoyl-[acyl-carrier protein] reductase I: fabI.
  Hexadecanoyl-[acp] + Malonyl-[acyl-carrier protein] => 3-Oxostearoyl-[acp]. Hexadecanoyl-[acp] + Malonyl-[acyl-carrier protein] <=> 3-Oxostearoyl-[acp] + Acyl-carrier protein + CO2 (R07762, EC 2.3.1.179, 2.3.1.41). Catalysed by 3-oxoacyl-[acyl-carrier-protein] synthase I: fabB; 3-oxoacyl-[acyl-carrier-protein] synthase II: fabF.
  3-Oxostearoyl-[acp] <=> (3R)-3-Hydroxyoctadecanoyl-[acyl-carrier protein]. 3-Oxostearoyl-[acp] + NADPH + H+ <=> (3R)-3-Hydroxyoctadecanoyl-[acyl-carrier protein] + NADP+ (R07763, EC 1.1.1.100). Catalysed by 3-oxoacyl-[acyl-carrier protein] reductase: fabG, B5T_01585, B5T_02012, B5T_02062, B5T_02779, B5T_03253, B5T_03512, B5T_03947.
  (3R)-3-Hydroxyoctadecanoyl-[acyl-carrier protein] <=> (2E)-Octadecenoyl-[acp]. (3R)-3-Hydroxyoctadecanoyl-[acyl-carrier protein] <=> (2E)-Octadecenoyl-[acp] + H2O (R07764, EC 2.3.1.-, 4.2.1.-). Catalysed by 3-hydroxyacyl-[acyl-carrier-protein] dehydratase: fabZ.
  (2E)-Octadecenoyl-[acp] <=> Octadecanoyl-[acyl-carrier protein]. (2E)-Octadecenoyl-[acp] + NADH + H+ <=> Octadecanoyl-[acyl-carrier protein] + NAD+ (R07765, EC 1.3.1.9). Catalysed by enoyl-[acyl-carrier protein] reductase I: fabI.
  trans-Dec-2-enoyl-[acp] <=> cis-Dec-3-enoyl-[acp] (R07639, EC 5.3.3.14). Catalysed by 3-hydroxyacyl-[acyl-carrier protein] dehydratase / trans-2-decenoyl-[acyl-carrier protein] isomerase: fabA.
  Long-chain fatty acid => Long-chain acyl-CoA. ATP + Long-chain fatty acid + CoA <=> AMP + Diphosphate + Long-chain acyl-CoA (R00390, EC 6.2.1.3). Catalysed by long-chain-fatty-acid---CoA ligase: B5T_00561, fadD3, B5T_02060, B5T_03697, fadD, B5T_04396.

Other genes on the map:
  acpP (B5T_02730): Acyl carrier protein [K02078]

Modules complete in this genome:
  beta-Oxidation, acyl-CoA synthesis (M00086)
  Fatty acid biosynthesis, initiation (M00082)
  Fatty acid biosynthesis, elongation (M00083)
